Target: Or2k2
Organism: Mus musculus (translated from human by orthology)
Evidence: text mining, prediction, high-throughput screens or automatic expansion of pathway diagrams; not curated as such by hand
Identifier: A2AM35

Text-mined or predicted regulation:
- Hif1a (Hypoxia-inducible factor 1-alpha) regulates transcription of Or2k2 [PAZAR, DoRothEA confidence D; PMID 21447827]
- Transcription factors without a cited paper, each regulates transcription of Or2k2: Cebpa, Ctcf, Foxa1, Gata2, Hnf4a, Stat1 [PAZAR, DoRothEA confidence D]; Hes1 [ReMap, DoRothEA confidence D]